Organism: Sclerotinia sclerotiorum 1980 UF-70. Proteins placed by automatic annotation (unreviewed entries).

Sub-pathway: malonyl-CoA from acetyl-CoA
Step 1 of 1: biotin carboxylase (EC 6.3.4.14); acetyl-CoA carboxylase (EC 6.4.1.2). Genes: SS1G_06348 (A7EM01)
  N(6)-biotinyl-L-lysyl-[protein] + hydrogencarbonate + ATP = N(6)-carboxybiotinyl-L-lysyl-[protein] + ADP + phosphate + H(+) [RHEA:13501]
  hydrogencarbonate + acetyl-CoA + ATP = malonyl-CoA + ADP + phosphate + H(+) [RHEA:11308]

Pathway: malonyl-CoA biosynthesis (lipid metabolism) in Sclerotinia sclerotiorum 1980 UF-70.
